Vesicle trafficking > post-Golgi trafficking > clathrin coated vesicle (CCV) machinery > AP-4 vacuole cargo adaptor complex > large subunit epsilon (AP4E)
Miscanthus sinensis, MapMan bin assignment (PLAZA 5.0)

Identifier: 22.3.1.5.1
Parent bin: Vesicle trafficking > post-Golgi trafficking > clathrin coated vesicle (CCV) machinery > AP-4 vacuole cargo adaptor complex

Genes assigned to this bin (2):
- MisinT254300
- Misin05G374500
